Organism: Rhizobacter koreensis. Proteins placed by automatic annotation (unreviewed entries).

Member: UDP-N-acetylglucosamine diphosphorylase (EC 2.7.7.23); glucosamine-1-phosphate N-acetyltransferase (EC 2.3.1.157). Genes: glmU (HQN59_11870, A0A7Y6NNI2)
  N-acetyl-alpha-D-glucosamine 1-phosphate + UTP + H(+) = UDP-N-acetyl-alpha-D-glucosamine + diphosphate [RHEA:13509]
  alpha-D-glucosamine 1-phosphate + acetyl-CoA = N-acetyl-alpha-D-glucosamine 1-phosphate + CoA + H(+) [RHEA:13725]
Member: UDP-3-O-(3-hydroxymyristoyl)glucosamine N-acyltransferase (EC 2.3.1.191). Genes: lpxD (HQN59_10645, A0A7Y6NNA3)
  a UDP-3-O-[(3R)-3-hydroxyacyl]-alpha-D-glucosamine + a (3R)-hydroxyacyl-[ACP] = a UDP-2-N,3-O-bis[(3R)-3-hydroxyacyl]-alpha-D-glucosamine + holo-[ACP] + H(+) [RHEA:53836]
Member: lipid-A-disaccharide synthase (EC 2.4.1.182). Genes: lpxB (HQN59_10660, A0A7Y6NN39)
  a lipid X + a UDP-2-N,3-O-bis[(3R)-3-hydroxyacyl]-alpha-D-glucosamine = a lipid A disaccharide + UDP + H(+) [RHEA:67828]

Pathway: LPS lipid A biosynthesis (bacterial outer membrane biogenesis) in Rhizobacter koreensis.
